L-tryptophan biosynthesis in Gossypium mustelinum

Class: Amino-acid biosynthesis. Proteins placed by automatic annotation (unreviewed entries).

Sub-pathway: L-tryptophan from chorismate
Step 4 of 5: indole-3-glycerol-phosphate synthase (EC 4.1.1.48). Genes: E1A91_D11G165400v1 (A0A5D2SUS0), E1A91_D07G192200v1 (A0A5D2UDU2), E1A91_A11G161700v1 (A0A5D2X7G9), E1A91_A07G186400v1 (A0A5D2YNF6)
  1-(2-carboxyphenylamino)-1-deoxy-D-ribulose 5-phosphate + H(+) = (1S,2R)-1-C-(indol-3-yl)glycerol 3-phosphate + CO2 + H2O [RHEA:23476]
Step 5 of 5: tryptophan synthase (EC 4.2.1.20). Genes: E1A91_D13G167700v1 (A0A5D2S2W1), E1A91_D13G167800v1 (A0A5D2S3Z0), E1A91_D11G188800v1 (A0A5D2SUM7), E1A91_D08G228800v1 (A0A5D2U0S6), E1A91_A13G160600v1 (A0A5D2WJA5), E1A91_A11G182000v1 (A0A5D2X801), E1A91_A08G206500v1 (A0A5D2YB54), E1A91_A08G206200v1 (A0A5D2YCQ0), E1A91_A06G159600v1 (A0A5D2YX89)
  (1S,2R)-1-C-(indol-3-yl)glycerol 3-phosphate + L-serine = D-glyceraldehyde 3-phosphate + L-tryptophan + H2O [RHEA:10532]

Not placed at a step:
Other members. Genes: E1A91_D10G294600v1 (A0A5D2TFN2), E1A91_D07G118400v1 (A0A5D2U926), E1A91_D05G329300v1 (A0A5D2V3U8), E1A91_D04G155700v1 (A0A5D2VEB2), E1A91_A10G265200v1 (A0A5D2XRN2), E1A91_A07G114900v1 (A0A5D2YIX9), E1A91_A05G330500v1 (A0A5D2ZDN1), E1A91_A04G120800v1 (A0A5D2ZMM8)
